# Protein biosynthesis > organellar translation machinery > translation termination > peptide chain release factor *(PrfB)

Organism: Solanum tuberosum
Source: MapMan bin assignment (Mercator4 v7, UniTato)

Genes assigned to this bin (4):
- Soltu.DM.01G040180
- Soltu.DM.04G017810
- Soltu.DM.04G017820
- Soltu.DM.10G027570

Identifier: 17.6.6.2
Parent bin: Protein biosynthesis > organellar translation machinery > translation termination
